A KEGG organism pathway
Organism: Ostreococcus tauri (Eukaryotes > Plants > Green algae > Mamiellophyceae)
Projected from a reference pathway through KEGG orthologs, so not all of it need apply to this organism.

Reaction sequence 1:
(1) UDP => dUDP. dUDP + Thioredoxin disulfide + H2O <=> Thioredoxin + UDP (R02018, EC 1.17.4.1). Catalysed by ribonucleoside-diphosphate reductase subunit M1: OT_ostta01g00090; ribonucleoside-diphosphate reductase subunit M2: OT_ostta12g01230, OT_ostta08g00560.
(2) dUDP <=> dUTP. ATP + dUDP <=> ADP + dUTP (R02331, EC 2.7.4.6). Catalysed by nucleoside-diphosphate kinase: OT_ostta11g02505, OT_ostta11g03110, OT_ostta15g00150.
(3) dUTP => dUMP. dUTP + H2O <=> dUMP + Diphosphate (R02100, EC 3.6.1.23). Catalysed by dUTP diphosphatase: OT_ostta17g02305.
(4) dUMP => dTMP. dUMP + 5,10-Methylenetetrahydrofolate <=> Dihydrofolate + dTMP (R02101, EC 2.1.1.45). Catalysed by dihydrofolate reductase / thymidylate synthase: OT_ostta01g05920.
(5) dTMP => dTDP. ATP + dTMP <=> ADP + dTDP (R02094, EC 2.7.4.9). Catalysed by dTMP kinase: OT_ostta07g01340.
(6) dTDP <=> dTTP. ATP + dTDP <=> ADP + dTTP (R02093, EC 2.7.4.6). Catalysed by nucleoside-diphosphate kinase: OT_ostta11g02505, OT_ostta11g03110, OT_ostta15g00150.

Reaction sequence 2:
(1) UMP <=> UDP. ATP + UMP <=> ADP + UDP (R00158, EC 2.7.4.14, 2.7.4.22). Catalysed by uridylate kinase: OT_ostta16g01780; UMP-CMP kinase: OT_ostta01g05040.
(2) UDP <=> UTP. ATP + UDP <=> ADP + UTP (R00156, EC 2.7.4.6). Catalysed by nucleoside-diphosphate kinase: OT_ostta11g02505, OT_ostta11g03110, OT_ostta15g00150.
(3) UTP => CTP. ATP + UTP + Ammonia <=> ADP + Orthophosphate + CTP (R00571, EC 6.3.4.2). Catalysed by CTP synthase: OT_ostta01g03600. Alternatively: ATP + UTP + L-Glutamine + H2O <=> ADP + Orthophosphate + CTP + L-Glutamate (R00573, EC 6.3.4.2). Catalysed by CTP synthase: OT_ostta01g03600.
(4) CTP <=> CDP. ATP + CDP <=> ADP + CTP (R00570, EC 2.7.4.6). Catalysed by nucleoside-diphosphate kinase: OT_ostta11g02505, OT_ostta11g03110, OT_ostta15g00150.

Reaction sequence 3:
(1) ADP => dADP. dADP + Thioredoxin disulfide + H2O <=> Thioredoxin + ADP (R02017, EC 1.17.4.1). Catalysed by ribonucleoside-diphosphate reductase subunit M1: OT_ostta01g00090; ribonucleoside-diphosphate reductase subunit M2: OT_ostta12g01230, OT_ostta08g00560.
(2) dADP => dATP. ATP + dADP <=> ADP + dATP (R01137, EC 2.7.4.6). Catalysed by nucleoside-diphosphate kinase: OT_ostta11g02505, OT_ostta11g03110, OT_ostta15g00150.
(3) New starting compound: GDP => dGDP. dGDP + Thioredoxin disulfide + H2O <=> GDP + Thioredoxin (R02019, EC 1.17.4.1). Catalysed by ribonucleoside-diphosphate reductase subunit M1: OT_ostta01g00090; ribonucleoside-diphosphate reductase subunit M2: OT_ostta12g01230, OT_ostta08g00560.
(4) dGDP => dGTP. ATP + dGDP <=> ADP + dGTP (R01857, EC 2.7.4.6). Catalysed by nucleoside-diphosphate kinase: OT_ostta11g02505, OT_ostta11g03110, OT_ostta15g00150.
(5) New starting compound: CDP => dCDP. dCDP + Thioredoxin disulfide + H2O <=> Thioredoxin + CDP (R02024, EC 1.17.4.1). Catalysed by ribonucleoside-diphosphate reductase subunit M1: OT_ostta01g00090; ribonucleoside-diphosphate reductase subunit M2: OT_ostta12g01230, OT_ostta08g00560.
(6) dCDP <=> dCTP. ATP + dCDP <=> ADP + dCTP (R02326, EC 2.7.4.6). Catalysed by nucleoside-diphosphate kinase: OT_ostta11g02505, OT_ostta11g03110, OT_ostta15g00150.
(7) New starting compound: UDP => dUDP. Reaction R02018 (OT_ostta01g00090, OT_ostta12g01230, OT_ostta08g00560), as in step 1 of reaction sequence 1.
(8) dUDP <=> dUTP. Reaction R02331 (OT_ostta11g02505, OT_ostta11g03110, OT_ostta15g00150), as in step 2 of reaction sequence 1.

Further reactions:
- L-Glutamine => Carbamoyl phosphate. 2 ATP + L-Glutamine + HCO3- + H2O <=> 2 ADP + Orthophosphate + L-Glutamate + Carbamoyl phosphate (R00575, EC 6.3.5.5). Catalysed by carbamoyl-phosphate synthase large subunit: OT_ostta08g02510; carbamoyl-phosphate synthase small subunit: OT_ostta17g01160.
- Carbamoyl phosphate => N-Carbamoyl-L-aspartate. Carbamoyl phosphate + L-Aspartate <=> Orthophosphate + N-Carbamoyl-L-aspartate (R01397, EC 2.1.3.2). Catalysed by aspartate carbamoyltransferase catalytic subunit: OT_ostta15g00060.
- (S)-Dihydroorotate <=> Orotate. (S)-Dihydroorotate + Quinone <=> Orotate + Hydroquinone (R01868, EC 1.3.5.2). Catalysed by dihydroorotate dehydrogenase: OT_ostta12g00240.
- Orotate + 5-Phospho-alpha-D-ribose 1-diphosphate <=> Orotidine 5'-phosphate. Orotidine 5'-phosphate + Diphosphate <=> Orotate + 5-Phospho-alpha-D-ribose 1-diphosphate (R01870, EC 2.4.2.10). Catalysed by uridine monophosphate synthetase: OT_ostta03g01160.
- Orotidine 5'-phosphate => UMP. Orotidine 5'-phosphate <=> UMP + CO2 (R00965, EC 4.1.1.23). Catalysed by uridine monophosphate synthetase: OT_ostta03g01160.
- Uracil => UMP. UMP + Diphosphate <=> Uracil + 5-Phospho-alpha-D-ribose 1-diphosphate (R00966, EC 2.4.2.9). Catalysed by uracil phosphoribosyltransferase: OT_ostta07g03490.
- UMP => Uridine. UMP + H2O <=> Uridine + Orthophosphate (R00963, EC 3.1.3.5). Catalysed by 5'-nucleotidase: OT_ostta12g00480.
- Uridine => UMP. ATP + Uridine <=> ADP + UMP (R00964, EC 2.7.1.48). Catalysed by uridine kinase: OT_ostta17g02320, OT_ostta15g02350.
- Uracil <=> Pseudouridine 5'-phosphate. Uracil + D-Ribose 5-phosphate <=> Pseudouridine 5'-phosphate + H2O (R01055, EC 4.2.1.70). Catalysed by pseudouridylate synthase: OT_ostta10g03250.
- Uridine => UMP. UTP + Uridine <=> UDP + UMP (R00967). Catalysed by uridine kinase: OT_ostta17g02320, OT_ostta15g02350.
- Uridine => UMP. GTP + Uridine <=> GDP + UMP (R00968, EC 2.7.1.48). Catalysed by uridine kinase: OT_ostta17g02320, OT_ostta15g02350.
- Uridine => UMP. ITP + Uridine <=> IDP + UMP (R00970). Catalysed by uridine kinase: OT_ostta17g02320, OT_ostta15g02350.
- Uridine => UMP. dGTP + Uridine <=> dGDP + UMP (R01880). Catalysed by uridine kinase: OT_ostta17g02320, OT_ostta15g02350.
- Uridine => UMP. dTTP + Uridine <=> dTDP + UMP (R02097). Catalysed by uridine kinase: OT_ostta17g02320, OT_ostta15g02350.
- Uridine => UMP. dCTP + Uridine <=> dCDP + UMP (R02327). Catalysed by uridine kinase: OT_ostta17g02320, OT_ostta15g02350.
- Uridine => UMP. dUTP + Uridine <=> dUDP + UMP (R02332). Catalysed by uridine kinase: OT_ostta17g02320, OT_ostta15g02350.
- UDP => UMP. UDP + H2O <=> UMP + Orthophosphate (R00155, EC 3.6.1.5). Catalysed by apyrase: OT_ostta04g01140.
- dUMP => dUDP. ATP + dUMP <=> ADP + dUDP (R02098, EC 2.7.4.9). Catalysed by dTMP kinase: OT_ostta07g01340.
- dUMP => Deoxyuridine. dUMP + H2O <=> Deoxyuridine + Orthophosphate (R02102, EC 3.1.3.5, 3.1.3.89). Catalysed by 5'-nucleotidase: OT_ostta12g00480; 5'-deoxynucleotidase: OT_ostta18g01410.
- Deoxyuridine => dUMP. ATP + Deoxyuridine <=> ADP + dUMP (R02099, EC 2.7.1.21). Catalysed by thymidine kinase: OT_ostta02g01850, OT_ostta01g04510.
- dTMP => Thymidine. dTMP + H2O <=> Thymidine + Orthophosphate (R01569, EC 3.1.3.5, 3.1.3.89). Catalysed by 5'-nucleotidase: OT_ostta12g00480; 5'-deoxynucleotidase: OT_ostta18g01410.
- Thymidine => dTMP. ATP + Thymidine <=> ADP + dTMP (R01567, EC 2.7.1.21). Catalysed by thymidine kinase: OT_ostta02g01850, OT_ostta01g04510.
- dTDP => dTMP. dTDP + H2O <=> dTMP + Orthophosphate (R02092, EC 3.6.1.5). Catalysed by apyrase: OT_ostta04g01140.
- dTTP => dTDP. dTTP + H2O <=> dTDP + Orthophosphate (R02095, EC 3.6.1.5). Catalysed by apyrase: OT_ostta04g01140.
- UTP => UDP. UTP + H2O <=> UDP + Orthophosphate (R00159, EC 3.6.1.5). Catalysed by apyrase: OT_ostta04g01140.
- Cytidine => CMP. ATP + Cytidine <=> ADP + CMP (R00513, EC 2.7.1.48). Catalysed by uridine kinase: OT_ostta17g02320, OT_ostta15g02350.
- CMP => Cytidine. CMP + H2O <=> Cytidine + Orthophosphate (R00511, EC 3.1.3.5). Catalysed by 5'-nucleotidase: OT_ostta12g00480.
- Cytidine => CMP. UTP + Cytidine <=> UDP + CMP (R00516). Catalysed by uridine kinase: OT_ostta17g02320, OT_ostta15g02350.
- CMP <=> CDP. ATP + CMP <=> ADP + CDP (R00512, EC 2.7.4.14). Catalysed by UMP-CMP kinase: OT_ostta01g05040.
- CDP => CMP. CDP + H2O <=> CMP + Orthophosphate (R00514, EC 3.6.1.5). Catalysed by apyrase: OT_ostta04g01140.
- dCMP => dUMP. dCMP + H2O <=> dUMP + Ammonia (R01663, EC 3.5.4.12). Catalysed by dCMP deaminase: OT_ostta17g00410.
- dCMP => Deoxycytidine. dCMP + H2O <=> Deoxycytidine + Orthophosphate (R01664, EC 3.1.3.5, 3.1.3.89). Catalysed by 5'-nucleotidase: OT_ostta12g00480; 5'-deoxynucleotidase: OT_ostta18g01410.
- dCMP <=> dCDP. ATP + dCMP <=> ADP + dCDP (R01665, EC 2.7.4.14). Catalysed by UMP-CMP kinase: OT_ostta01g05040.
- 2'-Deoxy-5-hydroxymethylcytidine-5'-diphosphate => 2'-Deoxy-5-hydroxymethylcytidine-5'-triphosphate. 2'-Deoxy-5-hydroxymethylcytidine-5'-diphosphate + ATP <=> 2'-Deoxy-5-hydroxymethylcytidine-5'-triphosphate + ADP (R00139, EC 2.7.4.6). Catalysed by nucleoside-diphosphate kinase: OT_ostta11g02505, OT_ostta11g03110, OT_ostta15g00150.
- Deoxycytidine => Deoxyuridine. Deoxycytidine + H2O <=> Deoxyuridine + Ammonia (R02485, EC 3.5.4.5). Catalysed by cytidine deaminase: OT_ostta05g00400.
- Cytidine => CMP. GTP + Cytidine <=> GDP + CMP (R00517, EC 2.7.1.48). Catalysed by uridine kinase: OT_ostta17g02320, OT_ostta15g02350.
- Cytidine => CMP. dATP + Cytidine <=> dADP + CMP (R01548). Catalysed by uridine kinase: OT_ostta17g02320, OT_ostta15g02350.
- Cytidine => Uridine. Cytidine + H2O <=> Uridine + Ammonia (R01878, EC 3.5.4.5). Catalysed by cytidine deaminase: OT_ostta05g00400.
- Cytidine => CMP. dGTP + Cytidine <=> dGDP + CMP (R02091). Catalysed by uridine kinase: OT_ostta17g02320, OT_ostta15g02350.
- Cytidine => CMP. dCTP + Cytidine <=> dCDP + CMP (R02371). Catalysed by uridine kinase: OT_ostta17g02320, OT_ostta15g02350.
- Cytidine => CMP. dUTP + Cytidine <=> dUDP + CMP (R02372). Catalysed by uridine kinase: OT_ostta17g02320, OT_ostta15g02350.
- CTP => CDP. CTP + H2O <=> CDP + Orthophosphate (R00569, EC 3.6.1.5). Catalysed by apyrase: OT_ostta04g01140.

Name of this pathway: Pyrimidine metabolism - Ostreococcus tauri
KEGG pathway ota00240
Class: Metabolism > Nucleotide metabolism

Modules complete in this genome:
- Pyrimidine ribonucleotide biosynthesis, UMP => UDP/UTP,CDP/CTP (M00052)
- Deoxyribonucleotide biosynthesis, ADP/GDP/CDP/UDP => dATP/dGTP/dCTP/dUTP (M00053)
- Pyrimidine deoxyribonucleotide biosynthesis, UDP => dTTP (M00938)
